Hydrogen sulfide biosynthesis in Streptomyces afghaniensis 772

Class: Sulfur metabolism. Proteins placed by automatic annotation (unreviewed entries).

Sub-pathway: sulfite from sulfate
Step 2 of 3: adenylyl-sulfate kinase (EC 2.7.1.25). Genes: cysC (STAFG_8962, S4N8Z0)
  adenosine 5'-phosphosulfate + ATP = 3'-phosphoadenylyl sulfate + ADP + H(+) [RHEA:24152]
